AGORA2 Dysgonomonas mossii DSM 22836: Glycerophospholipid metabolism
Organism: Dysgonomonas mossii DSM 22836
96 reactions and 15 genes.

reaction | equation | compartment | EC | gene rule | PMID
AGPAT120: 1-tetradecanoyl-sn-glycerol 3-phosphate O-acyltransferase (n-C12:0) | 1-acyl-sn-glycerol 3-phosphate(2-) + Dodecanoyl-ACP (n-C12:0ACP) => acyl carrier protein + 1,2-didodecanoyl-sn-glycerol 3-phosphate | cytosol | 2.3.1.51 | HMPREF9456_RS01035 or HMPREF9456_RS01445 | -
2MBCOATA: 2-methylbutanoyl-CoA[acyl-carrier-protein] transferase | 2-methylbutanoyl-CoA(4-) + acyl carrier protein <=> 2-methylbutanoyl-ACP,2-methylbutyryl-ACP + Coenzyme A | cytosol | 2.3.1.180 | fabD | -
AIHPDCOATA: 14-methyl-hexa-decanoyl-ACP[acyl-carrier-protein] transferase | 14-methyl-hexa-decanoyl-ACP + Coenzyme A <=> acyl carrier protein + fa12coa,Anteiso-C17:0 CoA Anteisoheptadecanoyl-CoA | cytosol | 2.3.1.180 | fabD | -
AIPDCOATA: 12-methyl-tetra-decanoyl-ACP[acyl-carrier-protein] transferase | 12-methyl-tetra-decanoyl-ACP + Coenzyme A <=> acyl carrier protein + fa4coa,Anteiso-C15:0 CoA Anteisopentadecanoyl-CoA | cytosol | 2.3.1.180 | fabD | -
IBCOATA: 2-methylpropionyl-CoA[acyl-carrier-protein] transferase | acyl carrier protein + isobutyryl-CoA(4-) <=> 2-methylpropionyl-ACP,isobutyryl-ACP + Coenzyme A | cytosol | 2.3.1.180 | fabD | -
IHDCOATA: 14-methyl-pentadecanoyl-ACP[acyl-carrier-protein] transferase | 14-methyl-pentadecanoyl-ACP + Coenzyme A <=> acyl carrier protein + fa6coa,Iso-C16:0 CoA Isohexadecanoyl-CoA | cytosol | 2.3.1.180 | fabD | -
IHPDCOATA: 15-methyl-hexa-decanoyl-ACP[acyl-carrier-protein] transferase | 15-methyl-hexa-decanoyl-ACP + Coenzyme A <=> acyl carrier protein + fa11coa, Iso-C17:0 CoA Isoheptadecanoyl-CoA | cytosol | 2.3.1.180 | fabD | -
IPDCOATA: 13-methyl-tetra-decanoyl-ACP[acyl-carrier-protein] transferase | 13-methyl-tetra-decanoyl-ACP + Coenzyme A <=> acyl carrier protein + fa3coa,Iso-C15:0 CoA Isopentadecanoyl-CoA | cytosol | 2.3.1.180 | fabD | -
ITDCOATA: 12-methyl-tridecanoyl-ACP[acyl-carrier-protein] transferase | 12-methyl-tridecanoyl-ACP + Coenzyme A <=> acyl carrier protein + fa1coa,Iso-C14:0 CoA Isotetradecanoyl-CoA | cytosol | 2.3.1.180 | fabD | -
IVCOATA: 3-methylbutanoyl-CoA[acyl-carrier-protein] transferase | acyl carrier protein + Isovaleryl-CoA <=> 3-methylbutanoyl-ACP,isovaleryl-ACP + Coenzyme A | cytosol | 2.3.1.180 | fabD | -
PMTCOATA: hexadecanoyl-ACP[acyl-carrier-protein] transferase | Coenzyme A + Palmitoyl-ACP (n-C16:0ACP) <=> acyl carrier protein + Palmitoyl-CoA (n-C16:0CoA) | cytosol | 2.3.1.180 | fabD | -
STCOATA: stearyl-ACP[acyl-carrier-protein] transferase | Coenzyme A + Octadecanoyl-ACP (n-C18:0ACP) <=> acyl carrier protein + Stearoyl-CoA (n-C18:0CoA) | cytosol | 2.3.1.180 | fabD | -
TDCOATA: tetradecanoyl-ACP[acyl-carrier-protein] transferase | Coenzyme A + Myristoyl-ACP (n-C14:0ACP) <=> acyl carrier protein + Tetradecanoyl-CoA (n-C14:0CoA) | cytosol | 2.3.1.180 | fabD | -
ACOAAGPAT140: myristoyl-1-acylglycerol-3-phosphate O-acyltransferase | 1-tetradecanoyl-sn-glycerol 3-phosphate + Tetradecanoyl-CoA (n-C14:0CoA) => Coenzyme A + 1,2-ditetradecanoyl-sn-glycerol 3-phosphate | cytosol | 2.3.1.51 | HMPREF9456_RS01035 or HMPREF9456_RS01445 | -
DASYN140: CDP-diacylglycerol synthetase (n-C14:0) | CTP + proton + 1,2-ditetradecanoyl-sn-glycerol 3-phosphate => CDP-1,2-ditetradecanoylglycerol + Diphosphate | cytosol | 2.7.7.41 | HMPREF9456_RS01500 | -
PSSA140: Phosphatidylserine syntase (n-C14:0) | CDP-1,2-ditetradecanoylglycerol + L-serine => CMP + proton + phosphatidylserine (ditetradecanoyl, n-C14:0) | cytosol | 2.7.8.8 | HMPREF9456_RS00230 | -
PSD140: Phosphatidylserine decarboxylase (n-C14:0) | proton + phosphatidylserine (ditetradecanoyl, n-C14:0) => Carbon dioxide + phosphatidylethanolamine (ditetradecanoyl, n-C14:0) | cytosol | 4.1.1.65 | HMPREF9456_RS15000 or HMPREF9456_RS00225 | -
ACOAAGPAT180: stearoyl-1-acylglycerol-3-phosphate O-acyltransferase | 1-octadecanoyl-sn-glycerol 3-phosphate + Stearoyl-CoA (n-C18:0CoA) => Coenzyme A + 1,2-dioctadecanoyl-sn-glycerol 3-phosphate | cytosol | 2.3.1.51 | HMPREF9456_RS01035 or HMPREF9456_RS01445 | -
DASYN180: CDP-diacylglycerol synthetase (n-C18:0) | CTP + proton + 1,2-dioctadecanoyl-sn-glycerol 3-phosphate => CDP-1,2-dioctadecanoylglycerol + Diphosphate | cytosol | 2.7.7.41 | HMPREF9456_RS01500 | -
PGSA180: Phosphatidylglycerol synthase (n-C18:0) | CDP-1,2-dioctadecanoylglycerol + Glycerol 3-phosphate => CMP + proton + Phosphatidylglycerophosphate (dioctadecanoyl, n-C18:0) | cytosol | 2.7.8.5 | - | -
PGPP180: phosphatidylglycerol phosphate phosphatase (n-C18:0) | Water + Phosphatidylglycerophosphate (dioctadecanoyl, n-C18:0) => Phosphatidylglycerol (dioctadecanoyl, n-C18:0) + hydrogenphosphate | cytosol | 3.1.3.27 | - | -
CLPNS180: stearoyl-cardiolipin synthase | 2 Phosphatidylglycerol (dioctadecanoyl, n-C18:0) <=> cardiolipin (tetraoctadecanoyl, n-C18:0) + Glycerol | cytosol | 2.7.8.- | cls | -
CLPNS140: myristoyl-cardiolipin synthase | 2 Phosphatidylglycerol (ditetradecanoyl, n-C14:0) <=> cardiolipin (tetratetradecanoyl, n-C14:0) + Glycerol | cytosol | 2.7.8.- | cls | -
CLPNS160: palmitoyl-cardiolipin synthase | 2 Phosphatidylglycerol (dihexadecanoyl, n-C16:0) <=> cardiolipin (tetrahexadecanoyl, n-C16:0) + Glycerol | cytosol | 2.7.8.- | cls | -
CLPNSAI15: anteisopentadecanoyl-cardiolipin synthase | 2 Phosphatidylglycerol (12-methyl-tetradecanoyl, anteiso-C15) <=> cardiolipin (12-methyl-tetradecanoyl, anteiso-C15) + Glycerol | cytosol | 2.7.8.- | cls | -
CLPNSAI17: anteisoheptadecanoyl-cardiolipin synthase | 2 Phosphatidylglycerol (14-methyl-hexadecanoyl, anteiso-C17) <=> cardiolipin (14-methyl-hexadecanoyl, anteiso-C17) + Glycerol | cytosol | 2.7.8.- | cls | -
CLPNSI14: isotetradecanoyl-cardiolipin synthase | 2 Phosphatidylglycerol (12-methyltridecanoyl, iso-C14) <=> cardiolipin (12-methyl-tridecanoyl, iso-C14) + Glycerol | cytosol | 2.7.8.- | cls | -
CLPNSI15: isopentadecanoyl-cardiolipin synthase | 2 Phosphatidylglycerol (13-methyltetradecanoyl, iso-C15) <=> cardiolipin (13-methyl-tetradecanoyl, iso-C15) + Glycerol | cytosol | 2.7.8.- | cls | -
CLPNSI16: isohexadecanoyl-cardiolipin synthase | 2 Phosphatidylglycerol (14-methylpentadecanoyl, iso-C16) <=> cardiolipin (14-methyl-pentadecanoyl, iso-C16) + Glycerol | cytosol | 2.7.8.- | cls | -
CLPNSI17: isoheptadecanoyl-cardiolipin synthase | 2 Phosphatidylglycerol (15-methyl-hexadecanoyl, iso-C17) <=> cardiolipin (15-methyl-hexadecanoyl, iso-C17) + Glycerol | cytosol | 2.7.8.- | cls | -
GLYK: Glycerol Kinase | ATP + Glycerol => ADP + Glycerol 3-phosphate + proton | cytosol | 2.7.1.30 | glpK | -
G3PAT180: glycerol-3-phosphate acyltransferase (C18:0) | Glycerol 3-phosphate + Octadecanoyl-ACP (n-C18:0ACP) => 1-octadecanoyl-sn-glycerol 3-phosphate + acyl carrier protein | cytosol | 2.3.1.15 | - | -
AGPAT180: 1-octadecanoyl-sn-glycerol 3-phosphate O-acyltransferase (n-C18:0) | 1-octadecanoyl-sn-glycerol 3-phosphate + Octadecanoyl-ACP (n-C18:0ACP) => acyl carrier protein + 1,2-dioctadecanoyl-sn-glycerol 3-phosphate | cytosol | 2.3.1.51 | HMPREF9456_RS01445 or HMPREF9456_RS01035 | -
G3PATAI17: anteisoheptadecanoyl-glycerol-3-phosphate O-acyltransferase | fa12coa,Anteiso-C17:0 CoA Anteisoheptadecanoyl-CoA + Glycerol 3-phosphate => 1-anteisoheptadecanoyl-sn-glycerol 3-phosphate (14-methyl-hexadecanoyl, anteiso-C17) + Coenzyme A | cytosol | 2.3.1.15 | - | -
ACOAAGPATAI17: anteisoheptadecanoyl-1-acylglycerol-3-phosphate O-acyltransferase | 1-anteisoheptadecanoyl-sn-glycerol 3-phosphate (14-methyl-hexadecanoyl, anteiso-C17) + fa12coa,Anteiso-C17:0 CoA Anteisoheptadecanoyl-CoA => Coenzyme A + 1,2-dianteisoheptadecanoyl-sn-glycerol 3-phosphate (14-methyl-hexadecanoyl, anteiso-C17) | cytosol | 2.3.1.51 | HMPREF9456_RS01445 or HMPREF9456_RS01035 | -
DASYNAI17: anteisoheptadecanoyl-phosphatidate cytidylyltransferase | CTP + proton + 1,2-dianteisoheptadecanoyl-sn-glycerol 3-phosphate (14-methyl-hexadecanoyl, anteiso-C17) => CDP-1,2-dianteisoheptadecanoylglycerol (14-methyl-hexadecanoyl, anteiso-C17) + Diphosphate | cytosol | 2.7.7.41 | HMPREF9456_RS01500 | -
PGSAAI17: anteisoheptadecanoyl-CDPdiacylglycerolsn-glycerol-3-phosphate 3-phosphatidyltransferase | CDP-1,2-dianteisoheptadecanoylglycerol (14-methyl-hexadecanoyl, anteiso-C17) + Glycerol 3-phosphate => CMP + proton + Phosphatidylglycerophosphate (14-methyl-hexadecanoyl, anteiso-C17) | cytosol | 2.7.8.5 | - | -
PGPPAI17: anteisoheptadecanoyl-Phosphatidylglycerophosphate phosphohydrolase | Water + Phosphatidylglycerophosphate (14-methyl-hexadecanoyl, anteiso-C17) => Phosphatidylglycerol (14-methyl-hexadecanoyl, anteiso-C17) + hydrogenphosphate | cytosol | 3.1.3.27 | - | -
PSSAAI17: anteisoheptadecanoyl-CDPdiacylglycerol-serine O-phosphatidyltransferase | CDP-1,2-dianteisoheptadecanoylglycerol (14-methyl-hexadecanoyl, anteiso-C17) + L-serine => CMP + proton + Phosphatidylserine (14-methyl-hexadecanoyl, anteiso-C17) | cytosol | 2.7.8.8 | HMPREF9456_RS00230 | -
PSDAI17: anteisoheptadecanoyl-phosphatidylserine decarboxylase | proton + Phosphatidylserine (14-methyl-hexadecanoyl, anteiso-C17) => Carbon dioxide + Phosphatidylethanolamine (14-methyl-hexadecanoyl, anteiso-C17) | cytosol | 4.1.1.65 | HMPREF9456_RS15000 or HMPREF9456_RS00225 | -
G3PATI17: isoheptadecanoyl-glycerol-3-phosphate O-acyltransferase | Glycerol 3-phosphate + fa11coa, Iso-C17:0 CoA Isoheptadecanoyl-CoA => 1-isoheptadecanoyl-sn-glycerol 3-phosphate (15-methyl-hexadecanoyl, iso-C17) + Coenzyme A | cytosol | 2.3.1.15 | - | -
ACOAAGPATI17: isoheptadecanoyl-1-acylglycerol-3-phosphate O-acyltransferase | 1-isoheptadecanoyl-sn-glycerol 3-phosphate (15-methyl-hexadecanoyl, iso-C17) + fa11coa, Iso-C17:0 CoA Isoheptadecanoyl-CoA => Coenzyme A + 1,2-diisoheptadecanoyl-sn-glycerol 3-phosphate (15-methyl-hexadecanoyl, iso-C17) | cytosol | 2.3.1.51 | HMPREF9456_RS01445 or HMPREF9456_RS01035 | -
DASYNI17: isoheptadecanoyl-phosphatidate cytidylyltransferase | CTP + proton + 1,2-diisoheptadecanoyl-sn-glycerol 3-phosphate (15-methyl-hexadecanoyl, iso-C17) => CDP-1,2-diisoheptadecanoylglycerol (15-methyl-hexadecanoyl, iso-C17) + Diphosphate | cytosol | 2.7.7.41 | HMPREF9456_RS01500 | -
PGSAI17: isoheptadecanoyl-CDPdiacylglycerolsn-glycerol-3-phosphate 3-phosphatidyltransferase | CDP-1,2-diisoheptadecanoylglycerol (15-methyl-hexadecanoyl, iso-C17) + Glycerol 3-phosphate => CMP + proton + Phosphatidylglycerophosphate (15-methyl-hexadecanoyl, iso-C17) | cytosol | 2.7.8.5 | - | -
PGPPI17: isoheptadecanoyl-Phosphatidylglycerophosphate phosphohydrolase | Water + Phosphatidylglycerophosphate (15-methyl-hexadecanoyl, iso-C17) => Phosphatidylglycerol (15-methyl-hexadecanoyl, iso-C17) + hydrogenphosphate | cytosol | 3.1.3.27 | - | -
PSSAI17: isoheptadecanoyl-CDPdiacylglycerol-serine O-phosphatidyltransferase | CDP-1,2-diisoheptadecanoylglycerol (15-methyl-hexadecanoyl, iso-C17) + L-serine => CMP + proton + Phosphatidylserine (15-methyl-hexadecanoyl, iso-C17) | cytosol | 2.7.8.8 | HMPREF9456_RS00230 | -
PSDI17: isoheptadecanoyl-phosphatidylserine decarboxylase | proton + Phosphatidylserine (15-methyl-hexadecanoyl, iso-C17) => Carbon dioxide + Phosphatidylethanolamine (15-methyl-hexadecanoyl, iso-C17) | cytosol | 4.1.1.65 | HMPREF9456_RS15000 or HMPREF9456_RS00225 | -
G3PD1: Glycerol-3-Phosphate Dehydrogenase (NAD) | Glycerol 3-phosphate + Nicotinamide adenine dinucleotide <=> Dihydroxyacetone phosphate + proton + Nicotinamide adenine dinucleotide - reduced | cytosol | 1.1.1.94 | HMPREF9456_RS02610 | -
ALKP: Alkaline Phosphatase | Dihydroxyacetone phosphate + Water => glycerone + hydrogenphosphate | cytosol | 3.1.3.1 | HMPREF9456_RS10535 or HMPREF9456_RS12735 | -
G3PD2: glycerol-3-phosphate dehydrogenase (NADP) | Glycerol 3-phosphate + Nicotinamide adenine dinucleotide phosphate => Dihydroxyacetone phosphate + proton + Nicotinamide adenine dinucleotide phosphate - reduced | cytosol | 1.1.1.94 | HMPREF9456_RS02610 | -
G3PD5: glycerol-3-phosphate dehydrogenase (ubiquinone-8) | Glycerol 3-phosphate + Ubiquinone-8 => Dihydroxyacetone phosphate + Ubiquinol-8 | cytosol | 1.1.99.5 | glpA and glpB | -
G3PD6: glycerol-3-phosphate dehydrogenase (menaquinone-8) | Glycerol 3-phosphate + Menaquinone 8 => Dihydroxyacetone phosphate + Menaquinol 8 | cytosol | 1.1.99.5 | glpB and glpA | -
G3PD7: glycerol-3-phosphate dehydrogenase (demethylmenaquinone-8) | 2-Demethylmenaquinone 8 + Glycerol 3-phosphate => 2-Demethylmenaquinol 8 + Dihydroxyacetone phosphate | cytosol | 1.1.99.5 | glpA and glpB | -
G3PD8i: glycerol 3 phosphate dehydrogenase FAD irreversible | Flavin adenine dinucleotide oxidized + Glycerol 3-phosphate => Dihydroxyacetone phosphate + Flavin adenine dinucleotide reduced | cytosol | - | glpB or glpA | -
PSSA180: Phosphatidylserine syntase (n-C18:0) | CDP-1,2-dioctadecanoylglycerol + L-serine => CMP + proton + phosphatidylserine (dioctadecanoyl, n-C18:0) | cytosol | 2.7.8.8 | HMPREF9456_RS00230 | -
PSD180: Phosphatidylserine decarboxylase (n-C18:0) | proton + phosphatidylserine (dioctadecanoyl, n-C18:0) => Carbon dioxide + phosphatidylethanolamine (dioctadecanoyl, n-C18:0) | cytosol | 4.1.1.65 | HMPREF9456_RS15000 or HMPREF9456_RS00225 | -
ACOAAGPAT160: palmitoyl-1-acylglycerol-3-phosphate O-acyltransferase | 1-hexadecanoyl-sn-glycerol 3-phosphate + Palmitoyl-CoA (n-C16:0CoA) => Coenzyme A + 1,2-dihexadecanoyl-sn-glycerol 3-phosphate | cytosol | 2.3.1.51 | HMPREF9456_RS01035 or HMPREF9456_RS01445 | -
DASYN160: CDP-diacylglycerol synthetase (n-C16:0) | CTP + proton + 1,2-dihexadecanoyl-sn-glycerol 3-phosphate => CDP-1,2-dihexadecanoylglycerol + Diphosphate | cytosol | 2.7.7.41 | HMPREF9456_RS01500 | -
PSSA160: Phosphatidylserine syntase (n-C16:0) | CDP-1,2-dihexadecanoylglycerol + L-serine => CMP + proton + phosphatidylserine (dihexadecanoyl, n-C16:0) | cytosol | 2.7.8.8 | HMPREF9456_RS00230 | -
PSD160: Phosphatidylserine decarboxylase (n-C16:0) | proton + phosphatidylserine (dihexadecanoyl, n-C16:0) => Carbon dioxide + phosphatidylethanolamine (dihexadecanoyl, n-C16:0) | cytosol | 4.1.1.65 | HMPREF9456_RS00225 or HMPREF9456_RS15000 | -
ACOAAGPATI14: isotetradecanoyl-1-acylglycerol-3-phosphate O-acyltransferase | 1-isotetradecanoyl-sn-glycerol 3-phosphate (12-methyl-tridecanoyl, iso-C14) + fa1coa,Iso-C14:0 CoA Isotetradecanoyl-CoA => Coenzyme A + proton + 1,2-diisotetradecanoyl-sn-glycerol 3-phosphate (12-methyl-tridecanoyl, iso-C14) | cytosol | 2.3.1.51 | HMPREF9456_RS01445 or HMPREF9456_RS01035 | -
DASYNI14: isotetradecanoyl-phosphatidate cytidylyltransferase | CTP + proton + 1,2-diisotetradecanoyl-sn-glycerol 3-phosphate (12-methyl-tridecanoyl, iso-C14) => CDP-1,2-diisotetradecanoylglycerol (12-methyl-tridecanoyl, iso-C14) + Diphosphate | cytosol | 2.7.7.41 | HMPREF9456_RS01500 | -
PSSAI14: isotetradecanoyl-CDPdiacylglycerol-serine O-phosphatidyltransferase | CDP-1,2-diisotetradecanoylglycerol (12-methyl-tridecanoyl, iso-C14) + L-serine => CMP + proton + Phosphatidylserine (12-methyl-tridecanoyl, iso-C14) | cytosol | 2.7.8.8 | HMPREF9456_RS00230 | -
PSDI14: isotetradecanoyl-phosphatidylserine decarboxylase | proton + Phosphatidylserine (12-methyl-tridecanoyl, iso-C14) => Carbon dioxide + Phosphatidylethanolamine (12-methyl-tridecanoyl, iso-C14) | cytosol | 4.1.1.65 | HMPREF9456_RS00225 or HMPREF9456_RS15000 | -
ACOAAGPATI15: isopentadecanoyl-1-acylglycerol-3-phosphate O-acyltransferase | 1-isopentadecanoyl-sn-glycerol 3-phosphate (13-methyl-tetradecanoyl, iso-C15) + fa3coa,Iso-C15:0 CoA Isopentadecanoyl-CoA => Coenzyme A + proton + 1,2-diisopentadecanoyl-sn-glycerol 3-phosphate (13-methyl-tetradecanoyl, iso-C15) | cytosol | 2.3.1.51 | HMPREF9456_RS01035 or HMPREF9456_RS01445 | -
DASYNI15: isopentadecanoyl-phosphatidate cytidylyltransferase | CTP + proton + 1,2-diisopentadecanoyl-sn-glycerol 3-phosphate (13-methyl-tetradecanoyl, iso-C15) => CDP-1,2-diisopentadecanoylglycerol (13-methyl-tetradecanoyl, iso-C15) + Diphosphate | cytosol | 2.7.7.41 | HMPREF9456_RS01500 | -
PSSAI15: isopentadecanoyl-CDPdiacylglycerol-serine O-phosphatidyltransferase | CDP-1,2-diisopentadecanoylglycerol (13-methyl-tetradecanoyl, iso-C15) + L-serine => CMP + proton + Phosphatidylserine (13-methyl-tetradecanoyl, iso-C15) | cytosol | 2.7.8.8 | HMPREF9456_RS00230 | -
PSDI15: isopentadecanoyl-phosphatidylserine decarboxylase | proton + Phosphatidylserine (13-methyl-tetradecanoyl, iso-C15) => Carbon dioxide + Phosphatidylethanolamine (13-methyl-tetradecanoyl, iso-C15) | cytosol | 4.1.1.65 | HMPREF9456_RS15000 or HMPREF9456_RS00225 | -
ACOAAGPATI16: isohexadecanoyl-1-acylglycerol-3-phosphate O-acyltransferase | 1-isohexadecanoyl-sn-glycerol 3-phosphate (14-methyl-pentadecanoyl, iso-C16) + fa6coa,Iso-C16:0 CoA Isohexadecanoyl-CoA => Coenzyme A + proton + 1,2-diisohexadecanoyl-sn-glycerol 3-phosphate (14-methyl-pentadecanoyl, iso-C16) | cytosol | 2.3.1.51 | HMPREF9456_RS01035 or HMPREF9456_RS01445 | -
DASYNI16: isohexadecanoyl-phosphatidate cytidylyltransferase | CTP + proton + 1,2-diisohexadecanoyl-sn-glycerol 3-phosphate (14-methyl-pentadecanoyl, iso-C16) => CDP-1,2-diisohexadecanoylglycerol (14-methyl-pentadecanoyl, iso-C16) + Diphosphate | cytosol | 2.7.7.41 | HMPREF9456_RS01500 | -
PSSAI16: isohexadecanoyl-CDPdiacylglycerol-serine O-phosphatidyltransferase | CDP-1,2-diisohexadecanoylglycerol (14-methyl-pentadecanoyl, iso-C16) + L-serine => CMP + proton + Phosphatidylserine (14-methyl-pentadecanoyl, iso-C16) | cytosol | 2.7.8.8 | HMPREF9456_RS00230 | -
PSDI16: isohexadecanoyl-phosphatidylserine decarboxylase | proton + Phosphatidylserine (14-methyl-pentadecanoyl, iso-C16) => Carbon dioxide + Phosphatidylethanolamine (14-methyl-pentadecanoyl, iso-C16) | cytosol | 4.1.1.65 | HMPREF9456_RS15000 or HMPREF9456_RS00225 | -
ACOAAGPATAI15: anteisopentadecanoyl-1-acylglycerol-3-phosphate O-acyltransferase | 1-anteisopentadecanoyl-sn-glycerol 3-phosphate (12-methyl-tetradecanoyl, anteiso-C15) + fa4coa,Anteiso-C15:0 CoA Anteisopentadecanoyl-CoA => Coenzyme A + proton + 1,2-dianteisopentadecanoyl-sn-glycerol 3-phosphate (12-methyl-tetradecanoyl, anteiso-C15) | cytosol | 2.3.1.51 | HMPREF9456_RS01445 or HMPREF9456_RS01035 | -
DASYNAI15: anteisopentadecanoyl-phosphatidate cytidylyltransferase | CTP + proton + 1,2-dianteisopentadecanoyl-sn-glycerol 3-phosphate (12-methyl-tetradecanoyl, anteiso-C15) => CDP-1,2-dianteisopentadecanoylglycerol (12-methyl-tetradecanoyl, anteiso-C15) + Diphosphate | cytosol | 2.7.7.41 | HMPREF9456_RS01500 | -
PSSAAI15: anteisopentadecanoyl-CDPdiacylglycerol-serine O-phosphatidyltransferase | CDP-1,2-dianteisopentadecanoylglycerol (12-methyl-tetradecanoyl, anteiso-C15) + L-serine => CMP + proton + Phosphatidylserine (12-methyl-tetradecanoyl, anteiso-C15) | cytosol | 2.7.8.8 | HMPREF9456_RS00230 | -
PSDAI15: anteisopentadecanoyl-phosphatidylserine decarboxylase | proton + Phosphatidylserine (12-methyl-tetradecanoyl, anteiso-C15) => Carbon dioxide + Phosphatidylethanolamine (12-methyl-tetradecanoyl, anteiso-C15) | cytosol | 4.1.1.65 | HMPREF9456_RS15000 or HMPREF9456_RS00225 | -
DASYN120: CDP-diacylglycerol synthetase (n-C12:0) | CTP + proton + 1,2-didodecanoyl-sn-glycerol 3-phosphate => CDP-1,2-didodecanoylglycerol + Diphosphate | cytosol | 2.7.7.41 | HMPREF9456_RS01500 | -
PSSA120: Phosphatidylserine syntase (n-C12:0) | CDP-1,2-didodecanoylglycerol + L-serine => CMP + proton + phosphatidylserine (didodecanoyl, n-C12:0) | cytosol | 2.7.8.8 | HMPREF9456_RS00230 | -
PSD120: Phosphatidylserine decarboxylase (n-C12:0) | proton + phosphatidylserine (didodecanoyl, n-C12:0) => Carbon dioxide + phosphatidylethanolamine (didodecanoyl, n-C12:0) | cytosol | 4.1.1.65 | HMPREF9456_RS15000 or HMPREF9456_RS00225 | -
AGPAT140: 1-tetradecanoyl-sn-glycerol 3-phosphate O-acyltransferase (n-C14:0) | 1-tetradecanoyl-sn-glycerol 3-phosphate + Myristoyl-ACP (n-C14:0ACP) => acyl carrier protein + 1,2-ditetradecanoyl-sn-glycerol 3-phosphate | cytosol | 2.3.1.51 | HMPREF9456_RS01035 or HMPREF9456_RS01445 | -
AGPAT141: 1-tetradec-7-enoyl-sn-glycerol 3-phosphate O-acyltransferase (n-C14:1) | 1-tetradec-7-enoyl-sn-glycerol 3-phosphate + cis-tetradec-7-enoyl-[acyl-carrier protein] (n-C14:1) => acyl carrier protein + 1,2-ditetradec-7-enoyl-sn-glycerol 3-phosphate | cytosol | 2.3.1.51 | HMPREF9456_RS01035 or HMPREF9456_RS01445 | -
DASYN141: CDP-diacylglycerol synthetase (n-C14:1) | CTP + proton + 1,2-ditetradec-7-enoyl-sn-glycerol 3-phosphate => CDP-1,2-ditetradec-7-enoylglycerol + Diphosphate | cytosol | 2.7.7.41 | HMPREF9456_RS01500 | -
PSSA141: Phosphatidylserine syntase (n-C14:1) | CDP-1,2-ditetradec-7-enoylglycerol + L-serine => CMP + proton + phosphatidylserine (ditetradec-7-enoyl, n-C14:1) | cytosol | 2.7.8.8 | HMPREF9456_RS00230 | -
PSD141: Phosphatidylserine decarboxylase (n-C14:1) | proton + phosphatidylserine (ditetradec-7-enoyl, n-C14:1) => Carbon dioxide + phosphatidylethanolamine (ditetradec-7-enoyl, n-C14:1) | cytosol | 4.1.1.65 | HMPREF9456_RS15000 or HMPREF9456_RS00225 | -
AGPAT160: 1-hexadecanoyl-sn-glycerol 3-phosphate O-acyltransferase (n-C16:0) | 1-hexadecanoyl-sn-glycerol 3-phosphate + Palmitoyl-ACP (n-C16:0ACP) => acyl carrier protein + 1,2-dihexadecanoyl-sn-glycerol 3-phosphate | cytosol | 2.3.1.51 | HMPREF9456_RS01035 or HMPREF9456_RS01445 | -
AGPAT161: 1-hexadec-7-enoyl-sn-glycerol 3-phosphate O-acyltransferase (n-C16:1) | 1-hexadec-9-enoyl-sn-glycerol 3-phosphate + cis-hexadec-9-enoyl-[acyl-carrier protein] (n-C16:1) => acyl carrier protein + 1,2-dihexadec-9-enoyl-sn-glycerol 3-phosphate | cytosol | 2.3.1.51 | HMPREF9456_RS01445 or HMPREF9456_RS01035 | -
DASYN161: CDP-diacylglycerol synthetase (n-C16:1) | CTP + proton + 1,2-dihexadec-9-enoyl-sn-glycerol 3-phosphate => CDP-1,2-dihexadec-9-enoylglycerol + Diphosphate | cytosol | 2.7.7.41 | HMPREF9456_RS01500 | -
PSSA161: Phosphatidylserine syntase (n-C16:1) | CDP-1,2-dihexadec-9-enoylglycerol + L-serine => CMP + proton + phosphatidylserine (dihexadec-9-enoyl, n-C16:1) | cytosol | 2.7.8.8 | HMPREF9456_RS00230 | -
PSD161: Phosphatidylserine decarboxylase (n-C16:1) | proton + phosphatidylserine (dihexadec-9-enoyl, n-C16:1) => Carbon dioxide + phosphatidylethanolamine (dihexadec-9enoyl, n-C16:1) | cytosol | 4.1.1.65 | HMPREF9456_RS15000 or HMPREF9456_RS00225 | -
AGPAT181: 1-octadec-7-enoyl-sn-glycerol 3-phosphate O-acyltransferase (n-C18:1) | 1-octadec-11-enoyl-sn-glycerol 3-phosphate + cis-octadec-11-enoyl-[acyl-carrier protein] (n-C18:1) => acyl carrier protein + 1,2-dioctadec-11-enoyl-sn-glycerol 3-phosphate | cytosol | 2.3.1.51 | HMPREF9456_RS01445 or HMPREF9456_RS01035 | -
DASYN181: CDP-diacylglycerol synthetase (n-C18:1) | CTP + proton + 1,2-dioctadec-11-enoyl-sn-glycerol 3-phosphate => CDP-1,2-dioctadec-11-enoylglycerol + Diphosphate | cytosol | 2.7.7.41 | HMPREF9456_RS01500 | -
PSSA181: Phosphatidylserine syntase (n-C18:1) | CDP-1,2-dioctadec-11-enoylglycerol + L-serine => CMP + proton + phosphatidylserine (dioctadec-11-enoyl, n-C18:1) | cytosol | 2.7.8.8 | HMPREF9456_RS00230 | -
PSD181: Phosphatidylserine decarboxylase (n-C18:1) | proton + phosphatidylserine (dioctadec-11-enoyl, n-C18:1) => Carbon dioxide + phosphatidylethanolamine (dioctadec-11-enoyl, n-C18:1) | cytosol | 4.1.1.65 | HMPREF9456_RS15000 or HMPREF9456_RS00225 | -
GPDDA1: Glycerophosphodiester Phosphodiesterase (Glycerophosphocholine) | sn-Glycero-3-phosphocholine + Water => Choline + Glycerol 3-phosphate + proton | cytosol | 3.1.4.2, 3.1.4.46 | HMPREF9456_RS06105 | -
GPDDA2: Glycerophosphodiester phosphodiesterase (Glycerophosphoethanolamine) | sn-Glycero-3-phosphoethanolamine + Water => Ethanolamine + Glycerol 3-phosphate + proton | cytosol | 3.1.4.46 | HMPREF9456_RS06105 | -
GPDDA4: Glycerophosphodiester phosphodiesterase (Glycerophosphoglycerol) | Glycerophosphoglycerol + Water => Glycerol 3-phosphate + Glycerol + proton | cytosol | 3.1.4.46 | HMPREF9456_RS06105 | -

Genes: fabD, HMPREF9456_RS01035, HMPREF9456_RS01445, HMPREF9456_RS10535, HMPREF9456_RS12735, cls, HMPREF9456_RS01500, HMPREF9456_RS02610, glpA, glpB, glpK, HMPREF9456_RS06105, HMPREF9456_RS15000, HMPREF9456_RS00225, HMPREF9456_RS00230